RNA biosynthesis > RNA polymerase II-dependent transcription > transcription co-activation > TAF module shared with SAGA/TFIId complexes > component TAF6
Miscanthus sinensis, MapMan bin assignment (PLAZA 5.0)

Identifier: 15.3.4.1.2
Parent bin: RNA biosynthesis > RNA polymerase II-dependent transcription > transcription co-activation > TAF module shared with SAGA/TFIId complexes

Genes assigned to this bin (8):
Misin04G144400, Misin02G059300, Misin15G191200, Misin10G083000, Misin02G048000, Misin07G183400, Misin02G230700, Misin18G072800
